# Ribosome - Bacillus vallismortis
KEGG pathway bvm03010
Organism: Bacillus vallismortis (Prokaryotes > Bacteria > Bacilli > Bacillus)
Derived from the reference map by orthology, which does not show that the pathway is active here.
Class: Genetic Information Processing > Translation

## Genes
* B9C48_00040: 16S ribosomal RNA [K01977]
* B9C48_00160: 16S ribosomal RNA [K01977]
* B9C48_00490: 16S ribosomal RNA [K01977]
* B9C48_00550: 16S ribosomal RNA [K01977]
* B9C48_00950: 16S ribosomal RNA [K01977]
* B9C48_00990: 16S ribosomal RNA [K01977]
* B9C48_03115: 16S ribosomal RNA [K01977]
* B9C48_04385: 16S ribosomal RNA [K01977]
* B9C48_14335: 16S ribosomal RNA [K01977]
* B9C48_00055: 23S ribosomal RNA [K01980]
* B9C48_00175: 23S ribosomal RNA [K01980]
* B9C48_00495: 23S ribosomal RNA [K01980]
* B9C48_00555: 23S ribosomal RNA [K01980]
* B9C48_00955: 23S ribosomal RNA [K01980]
* B9C48_00995: 23S ribosomal RNA [K01980]
* B9C48_03120: 23S ribosomal RNA [K01980]
* B9C48_04390: 23S ribosomal RNA [K01980]
* B9C48_14330: 23S ribosomal RNA [K01980]
* rrf (B9C48_00060): 5S ribosomal RNA [K01985]
* rrf (B9C48_00180): 5S ribosomal RNA [K01985]
* rrf (B9C48_00500): 5S ribosomal RNA [K01985]
* rrf (B9C48_00560): 5S ribosomal RNA [K01985]
* rrf (B9C48_00960): 5S ribosomal RNA [K01985]
* rrf (B9C48_01000): 5S ribosomal RNA [K01985]
* rrf (B9C48_03125): 5S ribosomal RNA [K01985]
* rrf (B9C48_04395): 5S ribosomal RNA [K01985]
* rrf (B9C48_14325): 5S ribosomal RNA [K01985]
* B9C48_10695: 30S ribosomal protein S1 [K02945]
* B9C48_08335: 30S ribosomal protein S2 [K02967]
* B9C48_00760: 30S ribosomal protein S3 [K02982]
* B9C48_13605: 30S ribosomal protein S4 [K02986]
* B9C48_00815: 30S ribosomal protein S5 [K02988]
* B9C48_19375: 30S ribosomal protein S6 [K02990]
* B9C48_00705: 30S ribosomal protein S7 [K02992]
* B9C48_00800: 30S ribosomal protein S8 [K02994]
* B9C48_00905: 30S ribosomal protein S9 [K02996]
* B9C48_00725: 30S ribosomal protein S10 [K02946]
* B9C48_00865: 30S ribosomal protein S11 [K02948]
* B9C48_00700: 30S ribosomal protein S12 [K02950]
* B9C48_00860: 30S ribosomal protein S13 [K02952]
* B9C48_00795: 30S ribosomal protein S14 [K02954]
* B9C48_04560: 30S ribosomal protein S14 [K02954]
* B9C48_08430: 30S ribosomal protein S15 [K02956]
* B9C48_08080: 30S ribosomal protein S16 [K02959]
* B9C48_00775: 30S ribosomal protein S17 [K02961]
* B9C48_19365: 30S ribosomal protein S18 [K02963]
* B9C48_00750: 30S ribosomal protein S19 [K02965]
* B9C48_12115: 30S ribosomal protein S20 [K02968]
* B9C48_12045: 30S ribosomal protein S21 [K02970]
* B9C48_00665: 50S ribosomal protein L1 [K02863]
* B9C48_00745: 50S ribosomal protein L2 [K02886]
* B9C48_00730: 50S ribosomal protein L3 [K02906]
* B9C48_00735: 50S ribosomal protein L4 [K02926]
* B9C48_00790: 50S ribosomal protein L5 [K02931]
* B9C48_00805: 50S ribosomal protein L6 [K02933]
* B9C48_00695: 50S ribosomal protein L7ae-like protein [K07590]
* B9C48_19180: 50S ribosomal protein L9 [K02939]
* B9C48_00670: 50S ribosomal protein L10 [K02864]
* B9C48_00660: 50S ribosomal protein L11 [K02867]
* B9C48_00675: 50S ribosomal protein L7/L12 [K02935]
* B9C48_00900: 50S ribosomal protein L13 [K02871]
* B9C48_00780: 50S ribosomal protein L14 [K02874]
* B9C48_00825: 50S ribosomal protein L15 [K02876]
* B9C48_00765: 50S ribosomal protein L16 [K02878]
* B9C48_00875: 50S ribosomal protein L17 [K02879]
* B9C48_00810: 50S ribosomal protein L18 [K02881]
* B9C48_08105: 50S ribosomal protein L19 [K02884]
* B9C48_13245: 50S ribosomal protein L20 [K02887]
* B9C48_12790: 50S ribosomal protein L21 [K02888]
* B9C48_00755: 50S ribosomal protein L22 [K02890]
* B9C48_00740: 50S ribosomal protein L23 [K02892]
* B9C48_00785: 50S ribosomal protein L24 [K02895]
* B9C48_00325: 50S ribosomal protein L25/general stress protein Ctc [K02897]
* B9C48_12780: 50S ribosomal protein L27 [K02899]
* B9C48_07995: 50S ribosomal protein L28 [K02902]
* B9C48_00770: 50S ribosomal protein L29 [K02904]
* B9C48_00820: 50S ribosomal protein L30 [K02907]
* B9C48_14155: 50S ribosomal protein L31 type
* B9C48_17545: 50S ribosomal protein L31 [K02909]
* B9C48_07630: 50S ribosomal protein L32 [K02911]
* B9C48_00645: 50S ribosomal protein L33 [K02913]
* B9C48_11265: 50S ribosomal protein L33 [K02913]
* B9C48_11805: 50S ribosomal protein L33 [K02913]
* B9C48_19455: 50S ribosomal protein L34 [K02914]
* B9C48_13250: 50S ribosomal protein L35 [K02916]
* B9C48_00855: 50S ribosomal protein L36 [K02919]
